DTTP biosynthesis in Protomyces lactucae-debilis

Class: Pyrimidine metabolism. Proteins placed by automatic annotation (unreviewed entries).

Member: thymidylate synthase (EC 2.1.1.45). Genes: BCR37DRAFT_366622 (A0A1Y2FK34)
  dUMP + (6R)-5,10-methylene-5,6,7,8-tetrahydrofolate = 7,8-dihydrofolate + dTMP [RHEA:12104]
